Fatty acid degradation - Stieleria magnilauensis
KEGG pathway smae00071
Organism: Stieleria magnilauensis (Prokaryotes > Bacteria > Planctomycetota > Stieleria)
Genes are placed on KEGG's reference pathway by orthology. The organism may not use every step.
Only part of this genome's gene assignments is listed here.
Class: Metabolism > Lipid metabolism

beta-Oxidation (module M00087, partly present)
Step 1: Palmitoyl-CoA => trans-Hexadec-2-enoyl-CoA. Reaction R01279.
Step 2: trans-Hexadec-2-enoyl-CoA <=> (S)-3-Hydroxyhexadecanoyl-CoA. (S)-3-Hydroxyhexadecanoyl-CoA <=> trans-Hexadec-2-enoyl-CoA + H2O (R04738, EC 4.2.1.17). Catalysed by 3-hydroxyacyl-CoA dehydrogenase / enoyl-CoA hydratase / 3-hydroxybutyryl-CoA epimerase: fadJ (TBK1r_02310); 3-hydroxyacyl-CoA dehydrogenase / enoyl-CoA hydratase / 3-hydroxybutyryl-CoA epimerase / enoyl-CoA isomerase: fadB (TBK1r_11560).
Step 3: (S)-3-Hydroxyhexadecanoyl-CoA <=> 3-Oxopalmitoyl-CoA. (S)-3-Hydroxyhexadecanoyl-CoA + NAD+ <=> 3-Oxopalmitoyl-CoA + NADH + H+ (R04737, EC 1.1.1.35). Catalysed by 3-hydroxyacyl-CoA dehydrogenase / enoyl-CoA hydratase / 3-hydroxybutyryl-CoA epimerase: fadJ; 3-hydroxyacyl-CoA dehydrogenase / enoyl-CoA hydratase / 3-hydroxybutyryl-CoA epimerase / enoyl-CoA isomerase: fadB.
Step 4: 3-Oxopalmitoyl-CoA <=> Tetradecanoyl-CoA + Acetyl-CoA. Tetradecanoyl-CoA + Acetyl-CoA <=> CoA + 3-Oxopalmitoyl-CoA (R03991, EC 2.3.1.16). Catalysed by acetyl-CoA acyltransferase: phbA (TBK1r_02300).
Step 5: Tetradecanoyl-CoA => trans-Tetradec-2-enoyl-CoA. Reaction R03990.
Step 6: trans-Tetradec-2-enoyl-CoA <=> (S)-3-Hydroxytetradecanoyl-CoA. (S)-3-Hydroxytetradecanoyl-CoA <=> trans-Tetradec-2-enoyl-CoA + H2O (R04740, EC 4.2.1.17). Catalysed by 3-hydroxyacyl-CoA dehydrogenase / enoyl-CoA hydratase / 3-hydroxybutyryl-CoA epimerase: fadJ; 3-hydroxyacyl-CoA dehydrogenase / enoyl-CoA hydratase / 3-hydroxybutyryl-CoA epimerase / enoyl-CoA isomerase: fadB.
Step 7: (S)-3-Hydroxytetradecanoyl-CoA <=> 3-Oxotetradecanoyl-CoA. (S)-3-Hydroxytetradecanoyl-CoA + NAD+ <=> 3-Oxotetradecanoyl-CoA + NADH (R04739, EC 1.1.1.35). Catalysed by 3-hydroxyacyl-CoA dehydrogenase / enoyl-CoA hydratase / 3-hydroxybutyryl-CoA epimerase: fadJ; 3-hydroxyacyl-CoA dehydrogenase / enoyl-CoA hydratase / 3-hydroxybutyryl-CoA epimerase / enoyl-CoA isomerase: fadB.
Step 8: 3-Oxotetradecanoyl-CoA <=> Lauroyl-CoA + Acetyl-CoA. Lauroyl-CoA + Acetyl-CoA <=> CoA + 3-Oxotetradecanoyl-CoA (R03858, EC 2.3.1.16). Catalysed by acetyl-CoA acyltransferase: phbA.
Step 9: Lauroyl-CoA => 2-trans-Dodecenoyl-CoA. Reaction R03857.
Step 10: 2-trans-Dodecenoyl-CoA <=> (S)-3-Hydroxydodecanoyl-CoA. (S)-3-Hydroxydodecanoyl-CoA <=> 2-trans-Dodecenoyl-CoA + H2O (R04170, EC 4.2.1.17). Catalysed by 3-hydroxyacyl-CoA dehydrogenase / enoyl-CoA hydratase / 3-hydroxybutyryl-CoA epimerase: fadJ; 3-hydroxyacyl-CoA dehydrogenase / enoyl-CoA hydratase / 3-hydroxybutyryl-CoA epimerase / enoyl-CoA isomerase: fadB.
Step 11: (S)-3-Hydroxydodecanoyl-CoA <=> 3-Oxododecanoyl-CoA. (S)-3-Hydroxydodecanoyl-CoA + NAD+ <=> 3-Oxododecanoyl-CoA + NADH + H+ (R04741, EC 1.1.1.35). Catalysed by 3-hydroxyacyl-CoA dehydrogenase / enoyl-CoA hydratase / 3-hydroxybutyryl-CoA epimerase: fadJ; 3-hydroxyacyl-CoA dehydrogenase / enoyl-CoA hydratase / 3-hydroxybutyryl-CoA epimerase / enoyl-CoA isomerase: fadB.
Step 12: 3-Oxododecanoyl-CoA <=> Decanoyl-CoA + Acetyl-CoA. Decanoyl-CoA + Acetyl-CoA <=> CoA + 3-Oxododecanoyl-CoA (R04742, EC 2.3.1.16). Catalysed by acetyl-CoA acyltransferase: phbA.
Step 13: Decanoyl-CoA => trans-Dec-2-enoyl-CoA. Reaction R04754.
Step 14: trans-Dec-2-enoyl-CoA <=> (S)-Hydroxydecanoyl-CoA. (S)-Hydroxydecanoyl-CoA <=> trans-Dec-2-enoyl-CoA + H2O (R04744, EC 4.2.1.17). Catalysed by 3-hydroxyacyl-CoA dehydrogenase / enoyl-CoA hydratase / 3-hydroxybutyryl-CoA epimerase: fadJ; 3-hydroxyacyl-CoA dehydrogenase / enoyl-CoA hydratase / 3-hydroxybutyryl-CoA epimerase / enoyl-CoA isomerase: fadB.
Step 15: (S)-Hydroxydecanoyl-CoA <=> 3-Oxodecanoyl-CoA. Reaction R04743.
Step 16: 3-Oxodecanoyl-CoA <=> Octanoyl-CoA + Acetyl-CoA. Octanoyl-CoA + Acetyl-CoA <=> CoA + 3-Oxodecanoyl-CoA (R03778, EC 2.3.1.16). Catalysed by acetyl-CoA acyltransferase: phbA.
Step 17: Octanoyl-CoA => trans-Oct-2-enoyl-CoA. Reaction R03777.
Step 18: trans-Oct-2-enoyl-CoA <=> (S)-3-Hydroxyoctanoyl-CoA. (S)-3-Hydroxyoctanoyl-CoA <=> trans-Oct-2-enoyl-CoA + H2O (R04746, EC 4.2.1.17). Catalysed by 3-hydroxyacyl-CoA dehydrogenase / enoyl-CoA hydratase / 3-hydroxybutyryl-CoA epimerase: fadJ; 3-hydroxyacyl-CoA dehydrogenase / enoyl-CoA hydratase / 3-hydroxybutyryl-CoA epimerase / enoyl-CoA isomerase: fadB.
Step 19: (S)-3-Hydroxyoctanoyl-CoA <=> 3-Oxooctanoyl-CoA. (S)-3-Hydroxyoctanoyl-CoA + NAD+ <=> 3-Oxooctanoyl-CoA + NADH + H+ (R04745, EC 1.1.1.35). Catalysed by 3-hydroxyacyl-CoA dehydrogenase / enoyl-CoA hydratase / 3-hydroxybutyryl-CoA epimerase: fadJ; 3-hydroxyacyl-CoA dehydrogenase / enoyl-CoA hydratase / 3-hydroxybutyryl-CoA epimerase / enoyl-CoA isomerase: fadB.
Step 20: 3-Oxooctanoyl-CoA <=> Hexanoyl-CoA + Acetyl-CoA. Hexanoyl-CoA + Acetyl-CoA <=> CoA + 3-Oxooctanoyl-CoA (R04747, EC 2.3.1.16). Catalysed by acetyl-CoA acyltransferase: phbA.
Step 21: Hexanoyl-CoA => trans-Hex-2-enoyl-CoA. Reaction R04751.
Step 22: trans-Hex-2-enoyl-CoA <=> (S)-Hydroxyhexanoyl-CoA. (S)-Hydroxyhexanoyl-CoA <=> trans-Hex-2-enoyl-CoA + H2O (R04749, EC 4.2.1.17). Catalysed by 3-hydroxyacyl-CoA dehydrogenase / enoyl-CoA hydratase / 3-hydroxybutyryl-CoA epimerase: fadJ; 3-hydroxyacyl-CoA dehydrogenase / enoyl-CoA hydratase / 3-hydroxybutyryl-CoA epimerase / enoyl-CoA isomerase: fadB.
Step 23: (S)-Hydroxyhexanoyl-CoA <=> 3-Oxohexanoyl-CoA. (S)-Hydroxyhexanoyl-CoA + NAD+ <=> 3-Oxohexanoyl-CoA + NADH + H+ (R04748, EC 1.1.1.35). Catalysed by 3-hydroxyacyl-CoA dehydrogenase / enoyl-CoA hydratase / 3-hydroxybutyryl-CoA epimerase: fadJ; 3-hydroxyacyl-CoA dehydrogenase / enoyl-CoA hydratase / 3-hydroxybutyryl-CoA epimerase / enoyl-CoA isomerase: fadB.
Step 24: 3-Oxohexanoyl-CoA <=> Butanoyl-CoA + Acetyl-CoA. Acetyl-CoA + Butanoyl-CoA <=> CoA + 3-Oxohexanoyl-CoA (R01177, EC 2.3.1.16, 2.3.1.9). Catalysed by acetyl-CoA C-acetyltransferase: bktB (TBK1r_34480); acetyl-CoA acyltransferase: phbA.
Step 25: Butanoyl-CoA => Crotonoyl-CoA. Reaction R01175.
Step 26: Crotonoyl-CoA <=> (S)-3-Hydroxybutanoyl-CoA. (S)-3-Hydroxybutanoyl-CoA <=> Crotonoyl-CoA + H2O (R03026, EC 4.2.1.17). Catalysed by 3-hydroxyacyl-CoA dehydrogenase / enoyl-CoA hydratase / 3-hydroxybutyryl-CoA epimerase: fadJ; 3-hydroxyacyl-CoA dehydrogenase / enoyl-CoA hydratase / 3-hydroxybutyryl-CoA epimerase / enoyl-CoA isomerase: fadB.
Step 27: (S)-3-Hydroxybutanoyl-CoA <=> Acetoacetyl-CoA. (S)-3-Hydroxybutanoyl-CoA + NAD+ <=> Acetoacetyl-CoA + NADH + H+ (R01975, EC 1.1.1.35). Catalysed by 3-hydroxyacyl-CoA dehydrogenase / enoyl-CoA hydratase / 3-hydroxybutyryl-CoA epimerase: fadJ; 3-hydroxyacyl-CoA dehydrogenase / enoyl-CoA hydratase / 3-hydroxybutyryl-CoA epimerase / enoyl-CoA isomerase: fadB.
Step 28: Acetoacetyl-CoA <=> Acetyl-CoA. 2 Acetyl-CoA <=> CoA + Acetoacetyl-CoA (R00238, EC 2.3.1.16, 2.3.1.9). Catalysed by acetyl-CoA C-acetyltransferase: bktB; acetyl-CoA acyltransferase: phbA.

Further reactions
- Hexadecanoic acid <=> Palmitoyl-CoA. ATP + Hexadecanoic acid + CoA <=> AMP + Palmitoyl-CoA + Diphosphate (R01280, EC 6.2.1.3). Catalysed by long-chain-fatty-acid---CoA ligase: lcfB_1 (TBK1r_02290), lcfB_3 (TBK1r_16290).
- (S)-3-Hydroxybutanoyl-CoA <=> (R)-3-Hydroxybutanoyl-CoA (R03276, EC 5.1.2.3). Catalysed by 3-hydroxyacyl-CoA dehydrogenase / enoyl-CoA hydratase / 3-hydroxybutyryl-CoA epimerase: fadJ; 3-hydroxyacyl-CoA dehydrogenase / enoyl-CoA hydratase / 3-hydroxybutyryl-CoA epimerase / enoyl-CoA isomerase: fadB.
- Acyl-carrier protein + Long-chain fatty acid <=> Long-chain acyl-[acyl-carrier protein]. ATP + Long-chain fatty acid + Acyl-carrier protein <=> AMP + Diphosphate + Long-chain acyl-[acyl-carrier protein] (R01406, EC 6.2.1.20). Catalysed by acyl-[acyl-carrier-protein]-phospholipid O-acyltransferase / long-chain-fatty-acid--[acyl-carrier-protein] ligase: aas (TBK1r_06940).
- cis,cis-3,6-Dodecadienoyl-CoA <=> trans,cis-Lauro-2,6-dienoyl-CoA (R04756, EC 5.3.3.8). Catalysed by 3-hydroxyacyl-CoA dehydrogenase / enoyl-CoA hydratase / 3-hydroxybutyryl-CoA epimerase / enoyl-CoA isomerase: fadB.
- Primary alcohol <=> Aldehyde. Primary alcohol + NAD+ <=> Aldehyde + NADH + H+ (R00623, EC 1.1.1.1). Catalysed by alcohol dehydrogenase, propanol-preferring: adh_2 (TBK1r_55030).
- Aldehyde <=> Fatty acid. Aldehyde + NAD+ + H2O <=> Fatty acid + NADH + H+ (R00631, EC 1.2.1.3). Catalysed by aldehyde dehydrogenase (NAD+): aldA (TBK1r_50290), puuC (TBK1r_58000).

Modules complete in this genome
- beta-Oxidation, acyl-CoA synthesis (M00086)
